# DNA damage response > nonhomologous end-joining (NHEJ) repair > Ku70-Ku80 helicase complex > component KU70

Organism: Brachypodium distachyon
Source: MapMan bin assignment (PLAZA 5.0)

Genes assigned to this bin (1):
- LOC100829027 (ATP-dependent DNA helicase 2 subunit KU70)

Identifier: 14.4.1.1
Parent bin: DNA damage response > nonhomologous end-joining (NHEJ) repair > Ku70-Ku80 helicase complex
